DUMP biosynthesis in Pseudomonas panipatensis

Class: Pyrimidine metabolism. Proteins placed by automatic annotation (unreviewed entries).

Sub-pathway: dUMP from dCTP (dUTP route)
Step 1 of 2: dCTP deaminase (EC 3.5.4.13). Genes: dcd (SAMN05216272_101176, A0A1G8BQ51)
  dCTP + H2O + H(+) = dUTP + NH4(+) [RHEA:22680]
Step 2 of 2: dUTP diphosphatase (EC 3.6.1.23). Genes: dut (SAMN05216272_10847, A0A1G8JSS7)
  dUTP + H2O = dUMP + diphosphate + H(+) [RHEA:10248]
